A KEGG organism pathway
Organism: Microtus oregoni (creeping vole) (Eukaryotes > Animals > Mammals > Rodents)
Genes are placed on KEGG's reference pathway by orthology. The organism may not use every step.

Interactions and regulation (reference wiring, genes placed by orthology):
Key: -> activation, -| inhibition, => induced expression, =| repressed expression, --- binding, -+- dissociation, ..> indirect effect, -/- lost interaction, ... state change.
Crb1/Crb2 --- Crb1/Crb2
Cdh1 --- Cdh1
Pard3 --- Pard6g/Pard6a/Pard6b
Pard6g/Pard6a/Pard6b --- Prkci/121443525 [PRKCZ]/121448043 [PRKCZ]
Patj --- Pals1
Ajuba/Wtip/Limd1 -| Sav1; Lats2/Lats1
Lats2/Lats1 -| Yap1/Wwtr1 (phosphorylation)
the complex of Llgl2/Llgl1 + Scrib + Dlg1 group (Dlg1, Dlg2, Dlg4, Dlg5, 121443291 [DLG3], 121444944 [DLG3]) -| Yap1/Wwtr1 (indirect effect)
the complex of Wwc1 + 121436439 [NF2] + Frmd1/Frmd6 -> Stk3 (indirect effect)
Stk3 -> Lats2/Lats1; Mob1a/Mob1b (phosphorylation)
Btrc/Fbxw11 -| Yap1/Wwtr1
121444066 [CSNK1D]/121461189 [CSNK1E] -| Yap1/Wwtr1
the complex of Yap1/Wwtr1 + Tp73/121443552 [TP73] => Bbc3
the complex of Yap1/Wwtr1 + Tead3 group (Tead3, Tead4, Tead2, Tead1) => Ccn2; Gli2
Tgfb1/Tgfb2/Tgfb3 -> Tgfbr1/Tgfbr2
Tgfbr1/Tgfbr2 -> Smad2/Smad3 (phosphorylation)
Smad2/Smad3 -> Bmpr1a group (Bmpr1a, Bmpr1b, 121445144 [BMPR2], 121459053 [BMPR2]); Smad1 (phosphorylation)
Smad2/Smad3 --- Smad4
Bmpr1a group -> Smad1 (phosphorylation)
Smad1 --- Smad4
the complex of Smad7 + Yap1 -| Tgfbr1/Tgfbr2; Smad2/Smad3
Rassf6 -| Stk3
Rassf1 -> Stk3
Ppp2ca group (Ppp2ca, Ppp2cb, Ppp2r1b, Ppp2r1a, Ppp2r2c, Ppp2r2a, Ppp2r2d, 121442259 [PPP2R2], 121453633 [PPP2R2], 121458392 [PPP2R2]) -| Stk3 (dephosphorylation)
Ppp2ca group -> Yap1/Wwtr1 (dephosphorylation)
the complex of Ppp1cb/Ppp1cc/Ppp1ca + Tp53bp2 -> Yap1/Wwtr1 (dephosphorylation)
Yap1/Wwtr1 => Areg; Birc5; 121460855 [AFP]; Itgb2/121461648 [ITGB2]; Fgf1/121445340 [FGF1]
the complex of Smad4 + Yap1/Wwtr1 + Smad2/Smad3 => Smad7; Serpine1; Ccn2
Bmp2 group (Bmp2, Bmp4, Bmp5, Bmp6, Bmp7, Bmp8a, Gdf5, Gdf6, Gdf7, Amh, 121448781 [BMP8]) -> Bmpr1a group
Wnt1 group (Wnt1, Wnt2b, Wnt2, Wnt3, Wnt3a, Wnt4, Wnt5b, Wnt5a, Wnt6, Wnt7b, Wnt7a, Wnt8b, Wnt9b, Wnt9a, Wnt10b, Wnt10a, Wnt16, 121442954 [WNT8], 121453656 [WNT8], 121450881 [WNT11], 121459039 [WNT11]) -> Fzd2 group (Fzd2, Fzd3, Fzd4, Fzd5, Fzd8, Fzd6, Fzd9, Fzd10, 121434768 [FZD1_7], 121445141 [FZD1_7], 121458637 [FZD1_7], 121458999 [FZD1_7])
Fzd2 group -> Dvl2 group (Dvl2, Dvl3, 121443553 [DVL], 121448306 [DVL])
the complex of 121444066 [CSNK1D]/121461189 [CSNK1E] + Dvl2 group -| Gsk3b
Gsk3b -| the complex of Ctnnb1 + Apc2/121443013 [APC]/121453526 [APC] + Axin1/Axin2 (phosphorylation)
the complex of Wwtr1 + Ywhaq group (Ywhaq, Ywhaz, Ywhab, Ywhae, Ywhag, 121438922 [YWHAB_Q_Z], 121444564 [YWHAE], 121436550 [YWHAG_H], 121459740 [YWHAG_H]) -| 121444066 [CSNK1D]/121461189 [CSNK1E]
Ctnnb1 -> Tcf7 group (Tcf7, Tcf7l1, Tcf7l2, Lef1)
the complex of Smad1 + Smad4 + Yap1 => Id1; Id2
the complex of Tcf7 group + Tead3 group + Yap1 => Axin1/Axin2; Nkd2/Nkd1; Myc; Ccnd1 group (Ccnd1, Ccnd2, Ccnd3, 121457865 [CCND1]); Sox2; Snai2; Birc5/121451487 [BIRC2_3]/121451815 [BIRC2_3]
121432295 [ACTB_G1] group (121432295 [ACTB_G1], 121444092 [ACTB_G1], 121444606 [ACTB_G1], 121445957 [ACTB_G1], 121464249 [ACTB_G1], 121464845 [ACTB_G1], 121465257 [ACTB_G1]) -> Stk3 (indirect effect)
Ctnna3 group (Ctnna3, Ctnna2, 121442927 [CTNNA], 121453178 [CTNNA]) -> Ywhaq group
Ywhaq group --- Yap1/Wwtr1

Genes:
Wnt2b (121437971): protein Wnt-2b [K00182]
Wnt2 (121463415): protein Wnt-2 [K00182]
Wnt3 (121436221): proto-oncogene Wnt-3 [K00312]
Wnt3a (121457172): protein Wnt-3a [K00312]
Wnt4 (121448785): protein Wnt-4 [K00408]
Wnt5b (121435324): protein Wnt-5b [K00444]
Wnt5a (121455289): protein Wnt-5a isoform X1 [K00444]
Wnt6 (121447393): protein Wnt-6 isoform X1 [K00445]
Wnt7b (121461270): protein Wnt-7b isoform X1 [K00572]
Wnt7a (121465932): protein Wnt-7a isoform X1 [K00572]
121442954: protein Wnt-8a-like [K00714]
121453656: protein Wnt-8a [K00714]
Wnt8b (121454090): protein Wnt-8b [K00714]
Wnt9b (121436027): protein Wnt-9b [K01064]
Wnt9a (121456099): protein Wnt-9a [K01064]
Wnt10b (121441477): protein Wnt-10b [K01357]
Wnt10a (121447471): protein Wnt-10a [K01357]
121450881: protein Wnt-11 isoform X1 [K01384]
121459039: protein Wnt-11 isoform X1 [K01384]
Wnt16 (121463445): protein Wnt-16 [K01558]
121443013: adenomatous polyposis coli protein-like isoform X1 [K02085]
121453526: adenomatous polyposis coli protein isoform X1 [K02085]
Apc2 (121459412): adenomatous polyposis coli protein 2 isoform X1 [K02085]
Ctnnb1 (121464283): catenin beta-1 [K02105]
Axin1 (121463835): axin-1 isoform X1 [K02157]
Fzd2 (121436322): frizzled-2 [K02235]
Fzd3 (121458839): frizzled-3 isoform X1 [K02329]
121443553: segment polarity protein dishevelled homolog DVL-1 isoform X1 [K02353]
121448306: segment polarity protein dishevelled homolog DVL-1 isoform X1 [K02353]
Dvl2 (121456540): segment polarity protein dishevelled homolog DVL-2 [K02353]
Dvl3 (121464917): segment polarity protein dishevelled homolog DVL-3 isoform X1 [K02353]
Fzd4 (121446844): frizzled-4 [K02354]
Fzd5 (121433430): frizzled-5 [K02375]
Fzd8 (121447041): frizzled-8 [K02375]
Fzd6 (121437706): frizzled-6 [K02376]
121434768: frizzled-1 [K02432]
121445141: frizzled-7 [K02432]
121458637: frizzled-7 [K02432]
121458999: frizzled-1 [K02432]
Tcf7 (121456269): transcription factor 7 isoform X1 [K02620]
Fzd9 (121446230): frizzled-9 [K02842]
Fzd10 (121446467): frizzled-10 [K02842]
Gsk3b (121461919): glycogen synthase kinase-3 beta isoform X1 [K03083; EC 2.7.11.26]
Wnt1 (121441513): proto-oncogene Wnt-1 [K03209]
Nkd2 (121433676): protein naked cuticle homolog 2 [K03213]
Nkd1 (121447123): protein naked cuticle homolog 1 [K03213]
Btrc (121453901): F-box/WD repeat-containing protein 1A isoform X1 [K03362]
Fbxw11 (121463665): F-box/WD repeat-containing protein 11 isoform X1 [K03362]
Ppp2r1b (121438281): serine/threonine-protein phosphatase 2A 65 kDa regulatory subunit A beta isoform isoform X1 [K03456]
Ppp2r1a (121449197): serine/threonine-protein phosphatase 2A 65 kDa regulatory subunit A alpha isoform [K03456]
Serpine1 (121446504): plasminogen activator inhibitor 1 [K03982]
Pard3 (121446866): partitioning defective 3 homolog isoform X1 [K04237]
Ppp2r2c (121436473): protein phosphatase 2, regulatory subunit B, gamma isoform X1 [K04354]
121442259: serine/threonine-protein phosphatase 2A 55 kDa regulatory subunit B beta isoform isoform X1 [K04354]
121453633: serine/threonine-protein phosphatase 2A 55 kDa regulatory subunit B beta isoform isoform X1 [K04354]
Ppp2r2a (121457440): serine/threonine-protein phosphatase 2A 55 kDa regulatory subunit B alpha isoform [K04354]
Ppp2r2d (121457507): serine/threonine-protein phosphatase 2A 55 kDa regulatory subunit B delta isoform isoform X1 [K04354]
121458392: serine/threonine-protein phosphatase 2A 55 kDa regulatory subunit B delta isoform-like [K04354]
Myc (121461531): myc proto-oncogene protein [K04377]
Ppp2ca (121457153): serine/threonine-protein phosphatase 2A catalytic subunit alpha isoform [K04382; EC 3.1.3.16]
Ppp2cb (121462294): serine/threonine-protein phosphatase 2A catalytic subunit beta isoform isoform X1 [K04382; EC 3.1.3.16]
Axin2 (121436256): axin-2 isoform X1 [K04385]
Tgfbr2 (121464335): TGF-beta receptor type-2 isoform X1 [K04388; EC 2.7.11.30]
Stk3 (121437693): serine/threonine kinase 3 [K04412]
Tcf7l1 (121437942): transcription factor 7-like 1 isoform X1 [K04490]
Tcf7l2 (121453859): transcription factor 7-like 2 isoform X1 [K04491]
Lef1 (121450203): lymphoid enhancer-binding factor 1 isoform X1 [K04492]
Smad2 (121438761): mothers against decapentaplegic homolog 2 isoform X1 [K04500]
Smad4 (121438756): mothers against decapentaplegic homolog 4 isoform X1 [K04501]
Ccnd1 (121454505): G1/S-specific cyclin-D1 [K04503]
121457865: G1/S-specific cyclin-D1 [K04503]
Bmp4 (121434984): bone morphogenetic protein 4 isoform X1 [K04662]
Bmp5 (121466080): bone morphogenetic protein 5 [K04663]
Gdf5 (121460333): growth differentiation factor 5 [K04664]
Amh (121459910): anti-mullerian hormone [K04665]
121445144: bone morphogenetic protein receptor type-2 isoform X1 [K04671; EC 2.7.11.30]
121459053: bone morphogenetic protein receptor type-2-like isoform X1 [K04671; EC 2.7.11.30]
Bmpr1a (121455006): bone morphogenetic protein receptor type-1A isoform X1 [K04673; EC 2.7.11.30]
Tgfbr1 (121458328): TGF-beta receptor type-1 isoform X1 [K04674; EC 2.7.11.30]
Smad1 (121455828): mothers against decapentaplegic homolog 1 [K04676]
Id1 (121460289): DNA-binding protein inhibitor ID-1 [K04680]
Cdh1 (121447012): cadherin-1 [K05689]
121442927: catenin alpha-1 [K05691]
Ctnna3 (121450382): catenin alpha-3 [K05691]
121453178: catenin alpha-1 [K05691]
Ctnna2 (121466212): catenin alpha-2 isoform X1 [K05691]
121432295: actin, cytoplasmic 1-like [K05692]
121444092: actin, cytoplasmic 2 [K05692]
121444606: actin, cytoplasmic 2 [K05692]
121445957: actin, cytoplasmic 1 [K05692]
121464249: actin, cytoplasmic 1-like [K05692]
121464845: actin, cytoplasmic 1 [K05692]
121465257: actin, cytoplasmic 2-like [K05692]
Snai2 (121465069): zinc finger protein SNAI2 [K05706]
Prkci (121452820): protein kinase C iota type [K06069; EC 2.7.11.13]
Pals1 (121452254): MAGUK p55 subfamily member 5 isoform X1 [K06091]
Patj (121447988): inaD-like protein isoform X1 [K06092]
Pard6g (121440114): partitioning defective 6 homolog gamma [K06093]
Pard6a (121447227): partitioning defective 6 homolog alpha isoform X1 [K06093]
Pard6b (121460470): partitioning defective 6 homolog beta [K06093]
Llgl2 (121436215): LLGL scribble cell polarity complex component 2 isoform X1 [K06094]
Llgl1 (121457164): lethal(2) giant larvae protein homolog 1 [K06094]
Ppp1cb (121432896): serine/threonine-protein phosphatase PP1-beta catalytic subunit [K06269; EC 3.1.3.16]
Ppp1cc (121446369): serine/threonine-protein phosphatase PP1-gamma catalytic subunit [K06269; EC 3.1.3.16]
Ppp1ca (121454539): serine/threonine-protein phosphatase PP1-alpha catalytic subunit [K06269; EC 3.1.3.16]
Itgb2 (121435487): integrin beta-2 [K06464]
121461648: integrin beta-2-like protein [K06464]
121444564: 14-3-3 protein epsilon [K06630]
Ywhae (121456736): 14-3-3 protein epsilon isoform X1 [K06630]
Mob1a (121438825): MOB kinase activator 1 [K06685]
Mob1b (121460794): MOB kinase activator 1 [K06685]
Ccn2 (121450066): CCN family member 2 [K06827]
Birc5 (121436269): baculoviral IAP repeat-containing protein 5 [K08731]
Lats2 (121434963): serine/threonine-protein kinase LATS1/2 [K08791; EC 2.7.11.1]
Lats1 (121466292): serine/threonine-protein kinase LATS1/2 [K08791; EC 2.7.11.1]
121444066: casein kinase I isoform X1 [K08959; EC 2.7.11.1]
121461189: casein kinase 1, epsilon [K08960; EC 2.7.11.1]
Tead3 (121435715): transcriptional enhancer factor TEF-5 [K09448]
Tead4 (121440300): transcriptional enhancer factor TEF-3 isoform X1 [K09448]
Tead2 (121446166): transcriptional enhancer factor TEF-4 [K09448]
Tead1 (121457483): transcriptional enhancer factor TEF-1 isoform X1 [K09448]
Areg (121460893): amphiregulin [K09782]
Rassf1 (121464451): Ras association domain-containing protein 1 [K09850]
Rassf6 (121460814): Ras association domain-containing protein 6 [K09854]
Bbc3 (121449455): bcl-2-binding component 3 isoform X1 [K10132]
121443552: tumor protein p73 isoform X1 [K10148]
Tp73 (121448251): tumor protein p73 isoform X1 [K10148]
Ccnd2 (121435389): G1/S-specific cyclin-D2 [K10151]
Ccnd3 (121450483): G1/S-specific cyclin-D3 isoform X1 [K10152]
Dlg4 (121456539): disks large homolog 4 isoform X1 [K11828]
Dlg2 (121440973): disks large homolog 2 isoform X1 [K12075]
Dlg1 (121461810): disks large homolog 1 isoform X1 [K12076]
Tgfb1 (121449432): transforming growth factor beta-1 proprotein [K13375]
Tgfb2 (121435842): transforming growth factor beta-2 proprotein isoform X1 [K13376]
Tgfb3 (121452547): transforming growth factor beta-3 proprotein isoform X1 [K13377]
Bmpr1b (121446008): bone morphogenetic protein receptor type-1B isoform X1 [K13578; EC 2.7.11.30]
121451487: baculoviral IAP repeat-containing protein 2/3 [K16060]
121451815: baculoviral IAP repeat-containing protein 2/3 [K16060]
121460855: alpha-fetoprotein [K16144]
Scrib (121461215): protein scribble homolog isoform X1 [K16175]
Ywhaq (121432459): 14-3-3 protein theta [K16197]
Ywhaz (121437597): 14-3-3 protein zeta/delta [K16197]
121438922: 14-3-3 protein theta [K16197]
Ywhab (121460144): 14-3-3 protein beta/alpha [K16197]
121436550: 14-3-3 protein eta [K16198]
Ywhag (121445950): 14-3-3 protein gamma [K16198]
121459740: 14-3-3 protein eta [K16198]
Bmp6 (121433994): bone morphogenetic protein 6 [K16620]
Bmp7 (121440877): bone morphogenetic protein 7 [K16621]
Bmp8a (121448448): bone morphogenetic protein 8 [K16622]
121448781: bone morphogenetic protein 8 [K16622]
Crb1 (121446476): protein crumbs [K16681]
Crb2 (121463005): protein crumbs [K16681]
Ajuba (121435139): LIM domain-containing protein [K16682]
Wtip (121449539): LIM domain-containing protein [K16682]
Limd1 (121464423): LIM domain-containing protein [K16682]
121436439: merlin isoform X1 [K16684]
Wwc1 (121463714): protein KIBRA [K16685]
Sav1 (121452387): scaffold protein salvador [K16686]
Yap1 (121451552): transcriptional coactivator YAP1 [K16687]
Sox2 (121452971): transcription factor SOX-2 [K16796]
Gli2 (121446159): zinc finger protein GLI2 isoform X1 [K16798]
Wwtr1 (121452860): WW domain-containing transcription regulator protein 1 [K16820]
Frmd1 (121466333): FERM domain-containing protein 1 [K16821]
Frmd6 (121452346): FERM domain-containing protein 6 [K16822]
Tp53bp2 (121435897): apoptosis-stimulating of p53 protein 2 [K16823]
Id2 (121432379): DNA-binding protein inhibitor ID-2 [K17693]
121445340: fibroblast growth factor 1 [K18496]
Fgf1 (121453630): fibroblast growth factor 1 [K18496]
121443525: atypical protein kinase C zeta type [K18952; EC 2.7.11.13]
121448043: atypical protein kinase C zeta type [K18952; EC 2.7.11.13]
Smad7 (121438812): mothers against decapentaplegic homolog 7 [K19631]
Gdf6 (121451267): growth differentiation factor 6 [K20012]
Gdf7 (121438868): growth differentiation factor 7 [K20013]
121443291: disks large homolog 3-like isoform X1 [K21098]
121444944: disks large homolog 3 isoform X1 [K21098]
Bmp2 (121460473): bone morphogenetic protein 2 [K21283]
Smad3 (121466030): mothers against decapentaplegic homolog 3 isoform X1 [K23605]
Dlg5 (121435010): discs large protein 5 [K24050]

The pathway described above: Hippo signaling pathway - Microtus oregoni (creeping vole)
KEGG pathway morg04390
Class: Environmental Information Processing > Signal transduction
